Organism: Micrococcus terreus. Proteins placed by automatic annotation (unreviewed entries).

Member: phosphoenolpyruvate carboxykinase (GTP) (EC 4.1.1.32). Genes: pckG (SAMN04487966_11217, A0A1I7MRQ4)
  oxaloacetate + GTP = phosphoenolpyruvate + GDP + CO2 [RHEA:10388]
Member: fructose-bisphosphatase (EC 3.1.3.11). Genes: SAMN04487966_108119 (A0A1I7MPF5)
  beta-D-fructose 1,6-bisphosphate + H2O = beta-D-fructose 6-phosphate + phosphate [RHEA:11064]
Member: triose-phosphate isomerase (EC 5.3.1.1). Genes: tpiA (SAMN04487966_105131, A0A1I7MLX4)
  D-glyceraldehyde 3-phosphate = dihydroxyacetone phosphate [RHEA:18585]

Pathway: gluconeogenesis (carbohydrate biosynthesis) in Micrococcus terreus.
